Organism: Alcanivorax borkumensis SK2. Proteins placed by automatic annotation (unreviewed entries).

Sub-pathway: adenosylcobalamin from cob(II)yrinate a,c-diamide
Step 2 of 7: corrinoid adenosyltransferase (EC 2.5.1.17). Genes: cobO (ABO_2366, Q0VLY4)
  2 cob(II)yrinate a,c diamide + reduced [electron-transfer flavoprotein] + 2 ATP = 2 adenosylcob(III)yrinate a,c-diamide + 2 triphosphate + oxidized [electron-transfer flavoprotein] + 3 H(+) [RHEA:11528]
  2 cob(II)alamin + reduced [electron-transfer flavoprotein] + 2 ATP = 2 adenosylcob(III)alamin + 2 triphosphate + oxidized [electron-transfer flavoprotein] + 3 H(+) [RHEA:28671]
Step 2 of 7: corrinoid adenosyltransferase (EC 2.5.1.17). Genes: ABO_0627 (Q0VRX3)
  2 cob(II)alamin + reduced [electron-transfer flavoprotein] + 2 ATP = 2 adenosylcob(III)alamin + 2 triphosphate + oxidized [electron-transfer flavoprotein] + 3 H(+) [RHEA:28671]
  2 cob(II)yrinate a,c diamide + reduced [electron-transfer flavoprotein] + 2 ATP = 2 adenosylcob(III)yrinate a,c-diamide + 2 triphosphate + oxidized [electron-transfer flavoprotein] + 3 H(+) [RHEA:11528]
Step 5 of 7: adenosylcobinamide-phosphate guanylyltransferase (EC 2.7.7.62); adenosylcobinamide kinase (EC 2.7.1.156). Genes: cobU (ABO_2380, Q0VLX0)
  adenosylcob(III)inamide phosphate + GTP + H(+) = adenosylcob(III)inamide-GDP + diphosphate [RHEA:22712]
  adenosylcob(III)inamide + GTP = adenosylcob(III)inamide phosphate + GDP + H(+) [RHEA:15765]
  adenosylcob(III)inamide + ATP = adenosylcob(III)inamide phosphate + ADP + H(+) [RHEA:15769]
Step 7 of 7: adenosylcobinamide-GDP ribazoletransferase (EC 2.7.8.26). Genes: cobS (ABO_0147, Q0VTC5)
  alpha-ribazole + adenosylcob(III)inamide-GDP = adenosylcob(III)alamin + GMP + H(+) [RHEA:16049]
  alpha-ribazole 5'-phosphate + adenosylcob(III)inamide-GDP = adenosylcob(III)alamin 5'-phosphate + GMP + H(+) [RHEA:23560]

Not placed at a step:
Member: threonine-phosphate decarboxylase (EC 4.1.1.81). Genes: cobC (ABO_2376, Q0VLX4)
  O-phospho-L-threonine + H(+) = (R)-1-aminopropan-2-yl phosphate + CO2 [RHEA:11492]
Other members. Genes: cobD (ABO_2377, Q0VLX3)

Pathway: adenosylcobalamin biosynthesis (cofactor biosynthesis) in Alcanivorax borkumensis SK2.
